miRNA regulation of DNA damage response
Danio rerio pathway, WikiPathways WP1530
This pathway was inferred from Homo sapiens pathway WP1530.gpml (WP1530_r124175) with a 82.0% conversion rate.
Classified as: microRNA pathway; DNA repair pathway

This is the first of two pathways which deals with the DNA damage response. It comprises two central gene products (ATM and ATR) influenced by different sources of DNA damage (in blue). The two central genes can both be divides into their most important genes. For the ATM pathway these are TP53 and CHEK2, while CHEK1 is most important for the ATR pathway.
The goal of this first pathway is to provide an overview of the most important gene products, processes and changes in cell condition elicited by the DNA damage response while keeping it clear and understandable.
Also some microRNAs are implemented to visualize the possible effects they can induce. By doing so a better understanding of the role microRNA play in the DNA damage response might arise.

All processes take place in the cytoplasm, except when mentioned differently.

Proteins on this pathway have targeted assays available via the [https://assays.cancer.gov/available_assays?wp_id=WP1530 CPTAC Assay Portal].

How the pathway is wired (the order is not curated; it follows the arrows of the diagram):
1. Endogenous: Collapsed replication forks Single stranded DNA replication breaks Free radicals (ROS) -> Double-strand breaks (PMID 15668327)
2. Double-strand breaks -> Bulky DNA lesion
3. Double-strand breaks -> Chromatin alteration
4. Double-strand breaks -> atr
5. Bulky DNA lesion -> Blocked replication (PMID 15343279)
6. Bulky DNA lesion -> Blocked transcription (PMID 15343279)
7. Blocked replication -> atr (PMID 15343279)
8. atr -> BRCA1
9. atr -> CU459186.5
10. atr -> chek1
11. BRCA1 -> DNA repair (dashed line)
12. CU459186.5 -> DNA repair (dashed line)
13. chek1 -| tlk2:tlk1b complex
14. chek1 -> abl1 (PMID 18004398, 17568790, 16805667, 17943134, 15688066, 17128209, 17380161, 17768402)
15. chek1 -| CDC25C
16. chek1 -| cdc25b (PMID 17568790, 16921403, 15339658, 17060944, 15545627)
17. tlk2:tlk1b complex -> Chromatin remodelling (dashed line)
18. abl1 -> rad52 (PMID 18004398, 17568790, 16805667, 17943134, 15688066, 17128209, 17380161, 17768402)
19. abl1 -> rad51 (PMID 18004398, 17568790, 16805667, 17943134, 15688066, 17128209, 17380161, 17768402)
20. rad52 -> DNA repair (PMID 18004398, 17568790, 16805667, 17943134, 15688066, 17128209, 17380161, 17768402)
21. rad51 -> DNA repair (PMID 18004398, 17568790, 16805667, 17943134, 15688066, 17128209, 17380161, 17768402)
22. CDC25C -> G2/M Checkpoint (dashed line)
23. cdc25b -> ccndx:ccnd1:ccnd2b:cdk5:cdk6:cdk4 complex
24. ccndx:ccnd1:ccnd2b:cdk5:cdk6:cdk4 complex -| cdk2:ccne2:ccne1 complex
25. Blocked transcription -> atr (PMID 15343279)
26. Chromatin alteration -> atm
27. atm <-> nbn:rad50:mre11a complex
28. atm -> tp53 (PMID 14993903)
29. atm -> BRCA1
30. atm -> CU459186.5
31. atm -> fancd2
32. atm -> chek2 (PMID 14993903)
33. atm -> creb1b
34. atm -> smc1al
35. tp53 -> TP53AIP1:PMAIP1:baxa (LOC100004321):BBC3 complex
36. tp53 -> PIDD:FAS:tnfrsf1b complex
37. tp53 -> gadd45bb:gadd45aa:gadd45gb.1:ddb2:sesn1:rrm2b complex
38. tp53 -> hsa-mir-143/145
39. tp53 -> hsa-mir-34b/34c
40. tp53 -> SFN
41. tp53 -> DNA damage ATM dependent (dashed line)
42. tp53 -> cdkn1a
43. tp53 -| AKT1
44. tp53 -> miR-143/145 polycistron (PMID 19202062)
45. tp53 -| ccnb2:ccnb3:ccnb1 complex
46. tp53 -> gadd45gb.1:gadd45bb:gadd45aa complex
47. tp53 -| cdk1
48. TP53AIP1:PMAIP1:baxa (LOC100004321):BBC3 complex -> CYCS (PMID 15719025)
49. CYCS -> casp9 (PMID 15719025, 14634621)
50. casp9 -> casp3b (PMID 15719025, 14634621)
51. casp3b -> [Apoptosis] (dashed line; PMID 15719025, 14634621)
52. PIDD:FAS:tnfrsf1b complex -> CASP8 (PMID 15719025)
53. CASP8 -> BID (PMID 15719025, 14634621)
54. CASP8 -> casp3b (PMID 15719025)
55. BID -> CYCS (PMID 14634621)
56. gadd45bb:gadd45aa:gadd45gb.1:ddb2:sesn1:rrm2b complex -> DNA repair and damage prevention (dashed line)
57. SFN -| G2/M transition (PMID 19111245)
58. G2/M transition -> Cell-cycle progression (dashed line; PMID 19111245)
59. cdkn1a -| cdk1
60. cdkn1a -| cdk2:ccne2:ccne1 complex
61. cdk1 -| G2/M checkpoint (dashed line)
62. ccnb2:ccnb3:ccnb1 complex -> cdk1
63. gadd45gb.1:gadd45bb:gadd45aa complex -| cdk1
64. fancd2 -| [Cell Cycle] (dashed line)
65. chek2 -> PML
66. chek2 -| CDC25C
67. chek2 -> cdc25b (inhibited by mycb; PMID 19111245)
68. chek2 -> e2f1
69. e2f1 -> MIR17/92a-1 (PMID 17135268)
70. e2f1 -> hsa-miR-449c/449a (PMID 19833767)
71. e2f1 -> hsa-mir-15b/16-2
72. e2f1 -> hsa-miR-106b/25 (PMID 19034270)
73. e2f1 -> G1/S transition (PMID 19111245)
74. G1/S transition -> Cell-cycle progression (dashed line; PMID 19111245)
75. creb1b -> Cell survival (dashed line)
76. smc1al -| [Cell Cycle] (dashed line)
77. Exogenous: Cigarette Smoke Caffeine Radiation (UV) Clastogenes Hypoxia Genotoxic drugs -> DNA adduct
78. Exogenous: Cigarette Smoke Caffeine Radiation (UV) Clastogenes Hypoxia Genotoxic drugs -> Double-strand breaks (PMID 15668327)
79. DNA adduct -> Double-strand breaks
80. Specialized: Somatic hypermutaion V(D)J recombination Class switching -> Double-strand breaks (PMID 15668327)
81. apaf1 -> casp9 (PMID 15719025, 14634621)
82. Replication stress -> atr (promoted by ATRIP, rpa2)
83. Alkylating agents -> atm
84. Alkylating agents -> atr
85. hsa-mir-421 -> atm (PMID 20080624)
86. 7-hydroxystaurosporine -| chek1
87. (hsa-mir-222, hsa-mir-181a, hsa-mir-221) -> cdkn1bb (PMID 18521080, 17569667)
88. (hsa-mir-222, hsa-mir-181a, hsa-mir-221) -> cdkn1bb (PMID 19273599)
89. (hsa-mir-222, hsa-mir-181a, hsa-mir-221) -> cdkn1bb (PMID 17569667)
90. cdkn1bb -> SFN (PMID 19111245)
91. Caffeine -| atm (PMID 18004398, 17568790, 16805667, 17943134, 15688066, 17128209, 17380161, 17768402)
92. Caffeine -| atr (PMID 18004398, 17568790, 16805667, 17943134, 15688066, 17128209, 17380161, 17768402)
93. ROS -> tp53
94. hsa-mir-122 -> ccng1 (PMID 19120703)
95. ccng1 -> mdm2 (PMID 15077171)
96. mdm2 -| tp53 (PMID 14730303)
97. ROS -| Estradiol (PMID 19111245)
98. Estradiol -> cdkn1bb
99. Estradiol -> mycb (PMID 19111245)
100. Estradiol -> ccndx:ccnd1:ccnd2b:cdk5:cdk6:cdk4 complex (PMID 19111245)
101. mycb -| MIR29b-1/29a
102. mycb -| MIR15a/16-1
103. mycb -| hsa-let-7a-1/7d RNA
104. mycb -> MIR17/92a-1 (PMID 15944709)
105. mycb -| MIR195/497
106. mycb -| hsa-miR-449c/449a
107. MIR17 -> cdkn1a (PMID 18212054)
108. hsa-mir-106b -> cdkn1a (PMID 20406979)
109. prkdc -| chek2
110. dre-mir-24-1 (mir24-1) -> CU459186.5 (PMID 19377482)
111. rad1:HUS1B:rad9a complex -> chek1
112. hsa-mir-210 -> rad52 (PMID 19141645)
113. hsa-mir-373 -> rad52 (PMID 19141645)
114. hsa-mir-203 -> abl1 (PMID 18538733)
115. hsa-mir-34b -> creb1b (PMID 19258499)
116. dre-mir-145 (mir145) -> mycb (PMID 19202062)
117. rad17:rfc1 complex -> chek1
118. rb1:e2f1 complex -> rb1 (PMID 19111245)
119. rb1:e2f1 complex -> e2f1 (promoted by cdk2:ccne2:ccne1 complex; PMID 19111245)
120. rb1:e2f1 complex -> [Senescence] (dashed line)
121. hsa-mir-449a -> cdc25b (PMID 19833767)
122. hsa-mir-449b -> cdc25b (PMID 19833767)
123. hsa-mir-16 -> ccne1 (PMID 18701644)
124. hsa-mir-16 -> ccnd1 (PMID 18701644)
125. ccnd1 -> MIR17/92a-1
126. dre-mir-15a-1 (mir15a-1) -> cdc25b (PMID 18949056)
127. MIR195 -> ccnd1 (PMID 18701644)
128. hsa-mir-21 -> cdc25b (PMID 19826040)
129. MIR424 -> ccnd1 (PMID 18701644)
130. hsa-mir-16 -> cdc25b (PMID 19536137)
131. hsa-mir-16 -> ccndx (PMID 18701644)
132. MIR330 -> e2f1 (PMID 19597470)
133. MIR223 -> e2f1 (PMID 20029046)
134. MIR17 -> e2f1 (PMID 15944709)
135. dre-mir-20a -> e2f1 (PMID 15944709, 17135249)
136. hsa-mir-449a -> cdk6 (PMID 19833767)
137. MIR29A -> cdk6 (PMID 20086245)
138. MIR29B1 -> cdk6 (PMID 20086245)
139. MIR29c -> cdk6 (PMID 20086245)

Members (91): MIR29B1, rad51, apaf1, ccnb2, rad52, rb1, gadd45bb, cdkn1a, abl1, atr, MIR223, hsa-mir-222, cdk2, ccndx, gadd45aa, cdkn1bb, rad17, rfc1, chek1, ccnd1, casp9, gadd45gb.1, hsa-mir-21, MIR29A, ccnd2b, MIR424, nbn, chek2, fancd2, cdk5, hsa-mir-449a, tlk2, hsa-mir-122, tlk1b, hsa-mir-373, mir15a-1, ddb2, pmaip1, rpa2, MIR17, mdm2, fas, hsa-mir-16, hsa-mir-181a, akt1, ccne2, MIR17/92a-1, rad1, MIR330, hsa-mir-221, prkdc, casp8, ccng1, LOC100004321, casp3b, cdk6, atm, sesn1, e2f1, cdk4, smc1al, dre-mir-20a, tp53, mir145, hus1, hsa-mir-449b, ccne1, ccnb3, bbc3, rad50, mycb, hsa-miR-106b/25, rrm2b, hsa-mir-210, hsa-mir-421, MIR195, cdk1, hsa-miR-449c/449a, creb1b, mre11a, atrip, rad9a, tnfrsf1b, CU459186.5, hsa-mir-34b, mir24-1, ccnb1, hsa-mir-203, MIR29c, hsa-mir-106b, cdc25b

Compounds: Alkylating agents, Estradiol, Caffeine, 7-hydroxystaurosporine

Linked pathways: Apoptosis; Cell Cycle; Senescence
Diagram labels: Caption:; microRNA; Text; DNA damage source; Change in the Cell condition; Activation; Inhibition; Different pathway; Gene product; Metabolite; Cell membrane; Mitochondrial membrane; miR polycistron; Pathway Link
Literature for components:
- AKT1: PMID 28339062
References:
- Sherr CJ et al. (2004) Living with or without cyclins and cyclin-dependent kinases. Genes Dev. PMID 15545627
- Lee KH et al. (2009) MicroRNA-330 acts as tumor suppressor and induces apoptosis of prostate cancer cells through E2F1-mediated suppression of Akt phosphorylation. Oncogene. PMID 19597470
- Crosby ME et al. (2009) MicroRNA regulation of DNA repair gene expression in hypoxic stress. Cancer Res. PMID 19141645
- Ohtsuka T et al. (2004) The negative role of cyclin G in ATM-dependent p53 activation. Oncogene. PMID 15077171
- Sparmann A et al. (2006) Polycomb silencers control cell fate, development and cancer. Nat Rev Cancer. PMID 17060944
- O'Donnell KA et al. (2005) c-Myc-regulated microRNAs modulate E2F1 expression. Nature. PMID 15944709
- Hu H et al. (2010) ATM is down-regulated by N-Myc-regulated microRNA-421. Proc Natl Acad Sci U S A. PMID 20080624
- Harrison JC et al. (2006) Surviving the breakup: the DNA damage checkpoint. Annu Rev Genet. PMID 16805667
- Vousden KH et al. (2007) p53 in health and disease. Nat Rev Mol Cell Biol. PMID 17380161
- Ljungman M et al. (2004) Transcription - guarding the genome by sensing DNA damage. Nat Rev Cancer. PMID 15343279
- Liu Q et al. (2008) miR-16 family induces cell cycle arrest by regulating multiple cell cycle genes. Nucleic Acids Res. PMID 18701644
- Gil J et al. (2006) Regulation of the INK4b-ARF-INK4a tumour suppressor locus: all for one or one for all. Nat Rev Mol Cell Biol. PMID 16921403
- Lee SO et al. (2008) MicroRNA15a modulates expression of the cell-cycle regulator Cdc25A and affects hepatic cystogenesis in a rat model of polycystic kidney disease. J Clin Invest. PMID 18949056
- . PMID 18212054
- Wong P et al. (2010) The miR-17-92 microRNA polycistron regulates MLL leukemia stem cell potential by modulating p21 expression. Cancer Res. PMID 20406979
- Zhou BB et al. (2004) Targeting the checkpoint kinases: chemosensitization versus chemoprotection. Nat Rev Cancer. PMID 14993903
- Antoni L et al. (2007) CHK2 kinase: cancer susceptibility and cancer therapy - two sides of the same coin? Nat Rev Cancer. PMID 18004398
- Sengupta S et al. (2005) p53: traffic cop at the crossroads of DNA repair and recombination. Nat Rev Mol Cell Biol. PMID 15688066
- Toledo F et al. (2006) Regulating the p53 pathway: in vitro hypotheses, in vivo veritas. Nat Rev Cancer. PMID 17128209
- Bueno MJ et al. (2008) Genetic and epigenetic silencing of microRNA-203 enhances ABL1 and BCR-ABL1 oncogene expression. Cancer Cell. PMID 18538733
- Reshmi SC et al. (2005) Chromosomal instability in oral cancer cells. J Dent Res. PMID 15668327
- Boutros R et al. (2007) CDC25 phosphatases in cancer cells: key players? Good targets? Nat Rev Cancer. PMID 17568790
- Pagano M et al. (2004) Wagging the dogma; tissue-specific cell cycle control in the mouse embryo. Cell. PMID 15339658
- Brosh R et al. (2008) p53-Repressed miRNAs are involved with E2F in a feed-forward loop promoting proliferation. Mol Syst Biol. PMID 19034270
- Galardi S et al. (2007) miR-221 and miR-222 expression affects the proliferation potential of human prostate carcinoma cell lines by targeting p27Kip1. J Biol Chem. PMID 17569667
- Sylvestre Y et al. (2007) An E2F/miR-20a autoregulatory feedback loop. J Biol Chem. PMID 17135249
- Strasser A (2005) The role of BH3-only proteins in the immune system. Nat Rev Immunol. PMID 15719025
- Cuesta R et al. (2009) miR-181a regulates cap-dependent translation of p27(kip1) mRNA in myeloid cells. Mol Cell Biol. PMID 19273599
- Yang X et al. (2009) miR-449a and miR-449b are direct transcriptional targets of E2F1 and negatively regulate pRb-E2F1 activity through a feedback loop by targeting CDK6 and CDC25A. Genes Dev. PMID 19833767
- Gramantieri L et al. (2008) MicroRNA involvement in hepatocellular carcinoma. J Cell Mol Med. PMID 19120703
- Pigazzi M et al. (2009) miR-34b targets cyclic AMP-responsive element binding protein in acute myeloid leukemia. Cancer Res. PMID 19258499
- Lâˆڑأ‰آ¬أکâˆڑأ‡آ¬أ¸âˆڑأ‡آ¬خ©âˆڑأ‰آ¬أکâˆڑأ‡آ¬أ¸âˆڑأ‡آ¬خ©âˆڑأ‰آ¬أ©âˆڑأ‡آ¬آ©brich M et al. (2007) The impact of a negligent G2/M checkpoint on genomic instability and cancer induction. Nat Rev Cancer. PMID 17943134
- Chargari C et al. (2009) Concurrent hormone and radiation therapy in patients with breast cancer: what is the rationale? Lancet Oncol. PMID 19111245
- Lahav G et al. (2004) Dynamics of the p53-Mdm2 feedback loop in individual cells. Nat Genet. PMID 14730303
- Sachdeva M et al. (2009) p53 represses c-Myc through induction of the tumor suppressor miR-145. Proc Natl Acad Sci U S A. PMID 19202062
- Cory S et al. (2003) The Bcl-2 family: roles in cell survival and oncogenesis. Oncogene. PMID 14634621
- Wang P et al. (2009) microRNA-21 negatively regulates Cdc25A and cell cycle progression in colon cancer cells. Cancer Res. PMID 19826040
- Zhao JJ et al. (2010) microRNA expression profile and identification of miR-29 as a prognostic marker and pathogenetic factor by targeting CDK6 in mantle cell lymphoma. Blood. PMID 20086245
- Wang W (2007) Emergence of a DNA-damage response network consisting of Fanconi anaemia and BRCA proteins. Nat Rev Genet. PMID 17768402
- Woods K et al. (2007) Direct regulation of an oncogenic micro-RNA cluster by E2F transcription factors. J Biol Chem. PMID 17135268
- Pothof J et al. (2009) MicroRNA-mediated gene silencing modulates the UV-induced DNA-damage response. EMBO J. PMID 19536137
- Pulikkan JA et al. (2010) Cell-cycle regulator E2F1 and microRNA-223 comprise an autoregulatory negative feedback loop in acute myeloid leukemia. Blood. PMID 20029046
- Gong H et al. (2017) Current Issue Forthcoming Issue Special Issues Most Read Most Cited (Dimensions) Most Cited (CrossRef) Social Media Archive Information Online Submission Information for Authors Language Editing Information for Reviewers Editorial Policies Editorial Academy Join Editorial Academy Aims and Scope Abstracting and Indexing Bibliographic Information Information for Librarians Information for Advertisers Reprints and permissions Contact the Editor General Information About Spandidos Conferences Job Opportunities Contact Terms and Conditions p53/microRNA-374b/AKT1 regulates colorectal cancer cell apoptosis in response to DNA damage https://doi.org/10.3892/ijo.2017.3922. PMID 28339062
- Fornari F et al. (2008) MiR-221 controls CDKN1C/p57 and CDKN1B/p27 expression in human hepatocellular carcinoma. Oncogene. PMID 18521080
- Lal A et al. (2009) miR-24-mediated downregulation of H2AX suppresses DNA repair in terminally differentiated blood cells. Nat Struct Mol Biol. PMID 19377482